Peptidoglycan recycling in Plantibacter flavus

Class: Cell wall biogenesis. Proteins placed by automatic annotation (unreviewed entries).

Member: anhydro-N-acetylmuramic acid kinase (EC 2.7.1.170). Genes: anmK (EDD42_0100, A0A3N2BXU7)
  1,6-anhydro-N-acetyl-beta-muramate + ATP + H2O = N-acetyl-D-muramate 6-phosphate + ADP + H(+) [RHEA:24952]
